MapMan bin: Chromatin organisation > DNA methylation > ROS1-mediated DNA demethylation > regulatory factor (MEM1)
Species: Calamus simplicifolius
Database: MapMan bin assignment (PLAZA 5.0)
Identifier: 12.5.3.3
Parent bin: Chromatin organisation > DNA methylation > ROS1-mediated DNA demethylation

Genes assigned to this bin (1):
- CALSI_Maker00013234
